MapMan bin: RNA biosynthesis > RNA polymerase I-dependent transcription > transcription initiation factor (BRP1)
Species: Capsicum annuum
Database: MapMan bin assignment (PLAZA 5.0)
Identifier: 15.2.2
Parent bin: RNA biosynthesis > RNA polymerase I-dependent transcription

Genes assigned to this bin (1):
- CAN.G358.110
